MapMan bin: RNA biosynthesis > RNA polymerase II-dependent transcription > transcription co-activation > TFIId complex > component TAF15
Species: Chlamydomonas reinhardtii
Database: MapMan bin assignment (PLAZA 5.0)
Identifier: 15.3.4.2.10
Parent bin: RNA biosynthesis > RNA polymerase II-dependent transcription > transcription co-activation > TFIId complex

Genes assigned to this bin (1):
- CHLRE_07g328400v5 (uncharacterized protein)
